Glyoxylate and dicarboxylate metabolism - Porphyrobacter sp. LM 6
KEGG pathway porl00630
Organism: Porphyrobacter sp. LM 6 (Prokaryotes > Bacteria > Alphaproteobacteria > Porphyrobacter)
Derived from the reference map by orthology, which does not show that the pathway is active here.
Class: Metabolism > Carbohydrate metabolism

Glyoxylate cycle (module M00012, complete in this genome)
(1) Acetyl-CoA + Oxaloacetate <=> Citrate. Citrate + CoA <=> Acetyl-CoA + H2O + Oxaloacetate (R00351, EC 2.3.3.1). Catalysed by citrate synthase: BG023_111154, BG023_112006.
(2) Citrate <=> cis-Aconitate. Citrate <=> cis-Aconitate + H2O (R01325, EC 4.2.1.3). Catalysed by aconitate hydratase A / 2-methylisocitrate dehydratase: BG023_11796.
(3) cis-Aconitate <=> Isocitrate. Isocitrate <=> cis-Aconitate + H2O (R01900, EC 4.2.1.3). Catalysed by aconitate hydratase A / 2-methylisocitrate dehydratase: BG023_11796.
(4) Isocitrate => Glyoxylate. Isocitrate <=> Succinate + Glyoxylate (R00479, EC 4.1.3.1). Catalysed by isocitrate/methylisocitrate lyase: BG023_111789.
(5) Acetyl-CoA + Glyoxylate <=> (S)-Malate. (S)-Malate + CoA <=> Acetyl-CoA + H2O + Glyoxylate (R00472, EC 2.3.3.9). Catalysed by malate synthase: BG023_112447.
(6) (S)-Malate <=> Oxaloacetate. (S)-Malate + NAD+ <=> Oxaloacetate + NADH + H+ (R00342, EC 1.1.1.37). Catalysed by malate dehydrogenase: BG023_112265.

Propanoyl-CoA metabolism, propanoyl-CoA => succinyl-CoA (module M00741, complete in this genome)
(1) Propanoyl-CoA => (S)-Methylmalonyl-CoA. ATP + Propanoyl-CoA + HCO3- <=> ADP + Orthophosphate + (S)-Methylmalonyl-CoA (R01859, EC 6.4.1.3). Catalysed by propionyl-CoA carboxylase alpha subunit: BG023_111703; propionyl-CoA carboxylase beta subunit: BG023_111695.
(2) (S)-Methylmalonyl-CoA => (R)-Methylmalonyl-CoA. (R)-Methylmalonyl-CoA <=> (S)-Methylmalonyl-CoA (R02765, EC 5.1.99.1). Catalysed by methylmalonyl-CoA/ethylmalonyl-CoA epimerase: BG023_111697.
(3) (R)-Methylmalonyl-CoA <=> Succinyl-CoA (R00833, EC 5.4.99.2). Catalysed by methylmalonyl-CoA mutase: BG023_111699.

Ethylmalonyl pathway (module M00373, partly present)
(1) Acetyl-CoA => Acetoacetyl-CoA. 2 Acetyl-CoA <=> CoA + Acetoacetyl-CoA (R00238, EC 2.3.1.9). Catalysed by acetyl-CoA C-acetyltransferase: BG023_112037, BG023_11589, BG023_11766, BG023_11767.
(2) Acetoacetyl-CoA => (R)-3-Hydroxybutanoyl-CoA. (R)-3-Hydroxybutanoyl-CoA + NADP+ <=> Acetoacetyl-CoA + NADPH + H+ (R01977, EC 1.1.1.36). Catalysed by acetoacetyl-CoA reductase: BG023_11555.
(3) (R)-3-Hydroxybutanoyl-CoA => Crotonoyl-CoA. Reaction R03027. No gene is listed for this step.
(4) Crotonoyl-CoA => (2S)-Ethylmalonyl-CoA. Reaction R09291. No gene is listed for this step.
(5) (2S)-Ethylmalonyl-CoA <=> (2R)-Ethylmalonyl-CoA (R09979, EC 5.1.99.1). Catalysed by methylmalonyl-CoA/ethylmalonyl-CoA epimerase: BG023_111697.
(6) (2R)-Ethylmalonyl-CoA => (2S)-Methylsuccinyl-CoA. Reaction R09292. No gene is listed for this step.
(7) (2S)-Methylsuccinyl-CoA => 2-Methylfumaryl-CoA. (2S)-Methylsuccinyl-CoA + Electron-transferring flavoprotein <=> 2-Methylfumaryl-CoA + Reduced electron-transferring flavoprotein (R09293, EC 1.3.8.12). Catalysed by (2S)-methylsuccinyl-CoA dehydrogenase: BG023_111657.
(8) 2-Methylfumaryl-CoA => L-erythro-3-Methylmalyl-CoA. Reaction R05076. No gene is listed for this step.
(9) L-erythro-3-Methylmalyl-CoA => Propanoyl-CoA + Glyoxylate. Reaction R00934. No gene is listed for this step.
(10) Glyoxylate <=> L-Malyl-CoA. Reaction R00473. No gene is listed for this step.
(11) L-Malyl-CoA => (S)-Malate. Reaction R10612. No gene is listed for this step.
(12) From the product of step 9: Propanoyl-CoA => (S)-Methylmalonyl-CoA. Reaction R01859 (BG023_111703, BG023_111695), as in step 1 of module M00741.
(13) (S)-Methylmalonyl-CoA => (R)-Methylmalonyl-CoA. Reaction R02765 (BG023_111697), as in step 2 of module M00741.
(14) (R)-Methylmalonyl-CoA => Succinyl-CoA. Reaction R00833 (BG023_111699), as in step 3 of module M00741.

Further reactions
* 2-Phosphoglycolate => Glycolate. 2-Phosphoglycolate + H2O <=> Glycolate + Orthophosphate (R01334, EC 3.1.3.18). Catalysed by phosphoglycolate phosphatase: BG023_112423, BG023_112734.
* Glycine => L-Serine. 5,10-Methylenetetrahydrofolate + Glycine + H2O <=> Tetrahydrofolate + L-Serine (R00945, EC 2.1.2.1). Catalysed by glycine hydroxymethyltransferase: BG023_111851.
* Hydroxypyruvate => D-Glycerate. D-Glycerate + NAD+ <=> Hydroxypyruvate + NADH + H+ (R01388, EC 1.1.1.26). Catalysed by glyoxylate reductase: BG023_112039.
* Glycine => Ammonia. Glycine + Tetrahydrofolate + NAD+ <=> 5,10-Methylenetetrahydrofolate + Ammonia + CO2 + NADH + H+ (R01221, EC 1.4.1.27). Catalysed by glycine cleavage system P protein (glycine dehydrogenase) subunit 1: BG023_11883; glycine cleavage system P protein (glycine dehydrogenase) subunit 2: BG023_11884; dihydrolipoyl dehydrogenase: BG023_111947, BG023_112270; glycine cleavage system T protein (aminomethyltransferase): BG023_11881; glycine cleavage system H protein: BG023_11882.
* Glycolate <=> Glyoxylate. Glycolate + NAD+ <=> Glyoxylate + NADH + H+ (R00717, EC 1.1.1.26). Catalysed by glyoxylate reductase: BG023_112039.
* L-Glutamate => L-Glutamine. ATP + L-Glutamate + Ammonia <=> ADP + Orthophosphate + L-Glutamine (R00253, EC 6.3.1.2). Catalysed by glutamine synthetase: BG023_111262.
* Acetate => Acetyl-CoA. ATP + Acetate + CoA <=> AMP + Diphosphate + Acetyl-CoA (R00235, EC 6.2.1.1). Catalysed by acetyl-CoA synthetase: BG023_111211.
* 4-Hydroxy-2-oxoglutarate <=> Pyruvate + Glyoxylate (R00470, EC 4.1.3.42). Catalysed by 2-dehydro-3-deoxyphosphogluconate aldolase / (4S)-4-hydroxy-2-oxoglutarate aldolase: BG023_111189.
* N-Formylderivatives => Formate. 10-Formyltetrahydrofolate + H2O <=> Formate + Tetrahydrofolate (R00944, EC 3.5.1.10). Catalysed by formyltetrahydrofolate deformylase: BG023_1199.
* N-Formylderivatives => Formate. L-Formylkynurenine + H2O <=> Formate + L-Kynurenine (R01959, EC 3.5.1.9). Catalysed by arylformamidase: BG023_11157.

Compounds on the reference map, across all species
Oxygen; CO2; Ammonia; Pyruvate; Acetyl-CoA; L-Glutamate; 2-Oxoglutarate; Hydrogen peroxide; Acetate; Oxaloacetate; Glycine; Succinate; Glyoxylate; L-Aspartate; Formate; L-Glutamine; L-Serine; Succinyl-CoA; Propanoyl-CoA; Glycerone phosphate; Butanoyl-CoA; (S)-Malate; Citrate; Glycolate; Hydroxypyruvate; 3-Phospho-D-glycerate; Oxalate; D-Glycerate; Glycolaldehyde; Isocitrate; Oxalyl-CoA; Acetoacetyl-CoA; cis-Aconitate; meso-Tartaric acid; 2-Phospho-D-glycerate; (S)-Methylmalonyl-CoA; Formyl-CoA; Crotonoyl-CoA; Pentanoyl-CoA; (R,R)-Tartaric acid; Dihydroxyfumarate; 2-Phosphoglycolate; 4-Hydroxy-2-oxoglutarate; 2-Hydroxy-3-oxopropanoate; D-Ribulose 1,5-bisphosphate; (R)-Methylmalonyl-CoA; Ethylene glycol; Mesaconate; 3-Ethylmalate; 3-Oxalomalate; 3-Propylmalate; Formyl phosphate; 2-Hydroxy-3-oxoadipate; 2-Hydroxy-3-oxosuccinate; trans-2,3-Epoxysuccinate; (R)-3-Hydroxybutanoyl-CoA; L-threo-3-Methylaspartate; L-Malyl-CoA; Iminoaspartate; L-erythro-3-Methylmalyl-CoA; 2-Methylfumaryl-CoA; N-Formylderivatives; (2S)-Ethylmalonyl-CoA; (2S)-Methylsuccinyl-CoA; D-erythro-3-Hydroxyaspartate; (2R)-Ethylmalonyl-CoA; D-Ribulose 1-phosphate

Modules complete in this genome
* Glyoxylate cycle (M00012)
* Propanoyl-CoA metabolism, propanoyl-CoA => succinyl-CoA (M00741)
* Glycine cleavage system (M00621)

Related pathways
* Glycolysis / Gluconeogenesis; Citrate cycle (TCA cycle); Pentose phosphate pathway; Ascorbate and aldarate metabolism; Fatty acid degradation; Purine metabolism; Alanine, aspartate and glutamate metabolism; Glycine, serine and threonine metabolism; Cysteine and methionine metabolism; Pyruvate metabolism; Carbon fixation by Calvin cycle; Vitamin B6 metabolism; Nitrogen metabolism
